Mycoplasma capricolum subsp. capripneumoniae 438LP
==================================================

Carbohydrate-active enzymes of this genome, by CAZy family (locus or protein name [GenBank protein]).
Taxonomy ID: 40480
Lineage: cellular organisms; Bacteria; Bacillati; Mycoplasmatota; Mollicutes; Mycoplasmatales; Mycoplasmataceae; Mycoplasma; Mycoplasma mycoides group; Mycoplasma capricolum
Glycoside Hydrolases (GH) in 2 proteins; GlycosylTransferases (GT) in 2 proteins; Carbohydrate Esterases (CE) in 1 proteins; Carbohydrate-Binding Modules (CBM) in 1 proteins

GH31 (1): FOY70_00830 [QIN47670.1]
GT2 (1): FOY70_00370 [QIN47592.1]
GTnc (1): FOY70_03755 [QIN48106.1]
CE9 (1): FOY70_02350 (NagA) [QIN47886.1]
CBM34+GH13 (1): FOY70_00910 [QIN47682.1]